Pathway: Cationic antimicrobial peptide (CAMP) resistance - Streptomyces goshikiensis
KEGG pathway sgk01503
Organism: Streptomyces goshikiensis (Prokaryotes > Bacteria > Actinomycetota > Streptomyces)
The steps and any description are KEGG's general ones. This genome's genes are matched to them by orthology.
Class: Human Diseases > Drug resistance: antimicrobial

Cationic antimicrobial peptides (CAMPs) play an important role in host defense against microbial infection and are key components of the innate immune response. These are found among all classes of life ranging from prokaryotes to humans. In addition to the natural peptides, thousands of synthetic variants have been produced. CAMPs weaken the integrity of the bacterial inner and outer membranes and subsequently kill bacterial cells. On the other hand, bacteria have developed a number of mechanisms against CAMPs. These resistance mechanisms include decreased affinity to CAMPs by substitution of anionic cell surface constituents with cationic molecules; biosynthesis and crosslinking of cell envelope components; external trapping mechanisms that bind or neutralize the CAMPs by direct secretion of proteins, or the release of CAMPs binding molecules from the host cell surface; membrane efflux pumps; and production of peptidases.

## Genes
PET44_10335: N-acetylmuramoyl-L-alanine amidase [K01448; EC 3.5.1.28]
PET44_16620: peptidylprolyl isomerase [K03767; EC 5.2.1.8]
